Protoporphyrin-IX biosynthesis in Brachybacterium avium

Class: Porphyrin-containing compound metabolism. Proteins placed by automatic annotation (unreviewed entries).

Sub-pathway: 5-aminolevulinate from L-glutamyl-tRNA(Glu)
Step 1 of 2: glutamyl-tRNA reductase (EC 1.2.1.70). Genes: hemA (CFK39_05795, A0A220UBV6)
  (S)-4-amino-5-oxopentanoate + tRNA(Glu) + NADP(+) = L-glutamyl-tRNA(Glu) + NADPH + H(+) [RHEA:12344]
Step 2 of 2: glutamate-1-semialdehyde 2,1-aminomutase (EC 5.4.3.8). Genes: hemL (CFK39_05835, A0A220UBY4)
  (S)-4-amino-5-oxopentanoate = 5-aminolevulinate [RHEA:14265]

Sub-pathway: coproporphyrinogen-III from 5-aminolevulinate
Step 3 of 4: uroporphyrinogen-III synthase (EC 4.2.1.75). Genes: CFK39_05825 (A0A220UBM1)
  hydroxymethylbilane = uroporphyrinogen III + H2O [RHEA:18965]
